Organism: Davidia involucrata
Source: MapMan bin assignment (PLAZA 5.0)

Protein kinase (3):
Dinv23400, Dinv27943, Dinv32393

Protein kinase (10):
Dinv37984 Dinv13420 Dinv13421 Dinv30444 Dinv41593 Dinv27917 Dinv36619 Dinv23384 Dinv37013 Dinv09748

Protein kinase (2):
Dinv30938, Dinv30939

MapMan bin: Chromatin organisation > post-translational histone modification > histone phosphorylation
Identifier: 12.3.5
Parent bin: Chromatin organisation > post-translational histone modification
Child terms with annotated genes: Chromatin organisation > post-translational histone modification > histone phosphorylation > protein kinase (AURORA) (3); Chromatin organisation > post-translational histone modification > histone phosphorylation > protein kinase (MLK) (10); Chromatin organisation > post-translational histone modification > histone phosphorylation > protein kinase (Haspin) (2)
